Tetrahydrofolate biosynthesis I

Organism: Prunus persica
Source: Plant Reactome R-PPE-1119265; GO: tetrahydrofolate biosynthetic process (GO:0046654)

Inferred computationally, by protein orthology, from the curated rice pathway; names of forms and residue numbers follow that pathway's proteins.

Parent pathway: Cofactor biosyntheses

Steps, following the curated links (steps without a link are placed after those that make their inputs):

(1) dihydroneopterin aldolase
dihydroneopterin → glycolaldehyde + 6-hydroxymethyl-dihydropterin
Compartment: cytosol
Catalyst: LOC18769498, dihydroneopterin aldolase activity (EC 4.1.2.25)
Where:
  dihydroneopterin = 7,8-dihydroneopterin
Followed by: step 2

(2) 2-amino-4-hydroxy-6-hydroxymethyldihydropteridine pyrophosphokinase
6-hydroxymethyl-dihydropterin + ATP → 2-amino-4-hydroxy-6-hydroxymethyl-7,8-dihydropteridine diphosphate + AMP
Compartment: cytosol
Catalyst: LOC18789267, 2-amino-4-hydroxy-6-hydroxymethyldihydropteridine diphosphokinase activity (EC 2.7.6.3)
Where:
  2-amino-4-hydroxy-6-hydroxymethyl-7,8-dihydropteridine diphosphate = (2-amino-4-hydroxy-7,8-dihydropteridin-6-yl)methyl trihydrogen diphosphate
Followed by: step 3

(3) Dihydropteroate synthase
ABENZ + 2-amino-4-hydroxy-6-hydroxymethyl-7,8-dihydropteridine diphosphate → 7,8-dihydropteroate + PPi
Compartment: cytosol
Catalyst: dihydropteroate synthase, dihydropteroate synthase activity (EC 2.5.1.15)
Where:
  ABENZ = 4-aminobenzoic acid
  7,8-dihydropteroate = 7,8-dihydropteroic acid
  dihydropteroate synthase = any of LOC18789267, LOC18789216

(4) dihydrofolate reductase
DHF + NADPH + H+ → NADP+ + THF
Compartment: cytosol
Catalyst: LOC18768793, dihydrofolate reductase activity (EC 1.5.1.3)
Where:
  DHF = dihydrofolate(2-)
  THF = (6S)-5,6,7,8-tetrahydrofolate(2-)
Leads on, in another pathway, to: folylpolyglutamate synthetase (in Folate polyglutamylation I); tetrahydrofolate synthase (in Tetrahydrofolate biosynthesis II); Glycine hydroxymethyltransferase (in Glycine biosynthesis I); Glycine hydroxymethyltransferase II (in Folate polyglutamylation I)

(5) phosphoribosylglycinamide formyltransferase
10-formyl-THF + PRGA → N-Formyl-GAR + THF
Compartment: cytosol
Catalyst: LOC18778458, phosphoribosylglycinamide formyltransferase activity (EC 2.1.2.2)
Where:
  10-formyl-THF = 10-formyltetrahydrofolate(2-)
  PRGA = N(1)-(5-phospho-beta-D-ribosyl)glycinamide(1-)
  N-Formyl-GAR = N(2)-formyl-N(1)-(5-phospho-beta-D-ribosyl)glycinamide(2-)

Members (5): LOC18768793, LOC18769498, LOC18778458, LOC18789216, LOC18789267